Valine, leucine and isoleucine biosynthesis - Gemella morbillorum
KEGG pathway gmo00290
Organism: Gemella morbillorum (Prokaryotes > Bacteria > Bacilli > Gemella)
Genes are placed on KEGG's reference pathway by orthology. The organism may not use every step.
Class: Metabolism > Amino acid metabolism

## Reactions
- 3-Methyl-2-oxobutanoic acid => L-Valine. L-Valine + 2-Oxoglutarate <=> 3-Methyl-2-oxobutanoic acid + L-Glutamate (R01214, EC 2.6.1.42). Catalysed by branched-chain amino acid aminotransferase: ilvK (NCTC11323_00707).
- (S)-3-Methyl-2-oxopentanoic acid => L-Isoleucine. L-Isoleucine + 2-Oxoglutarate <=> (S)-3-Methyl-2-oxopentanoic acid + L-Glutamate (R02199, EC 2.6.1.42). Catalysed by branched-chain amino acid aminotransferase: ilvK.
- L-Leucine <=> 4-Methyl-2-oxopentanoate. L-Leucine + 2-Oxoglutarate <=> 4-Methyl-2-oxopentanoate + L-Glutamate (R01090, EC 2.6.1.42). Catalysed by branched-chain amino acid aminotransferase: ilvK.
